# Cysteine and methionine metabolism - Thalassotalea nanhaiensis
KEGG pathway tnn00270
Organism: Thalassotalea nanhaiensis (Prokaryotes > Bacteria > other Gammaproteobacteria > Thalassotalea)
The steps and any description are KEGG's general ones. This genome's genes are matched to them by orthology.
Only part of this genome's gene assignments is listed here.
Class: Metabolism > Amino acid metabolism

## Cysteine biosynthesis, serine => cysteine (module M00021, complete in this genome)
1) L-Serine <=> O-Acetyl-L-serine. L-Serine + Acetyl-CoA <=> O-Acetyl-L-serine + CoA (R00586, EC 2.3.1.30). Catalysed by serine O-acetyltransferase: cysE (RI845_04770).
2) O-Acetyl-L-serine + Hydrogen sulfide => L-Cysteine. O-Acetyl-L-serine + Hydrogen sulfide <=> L-Cysteine + Acetate (R00897, EC 2.5.1.47). Catalysed by cysteine synthase: RI845_01540.

## Methionine biosynthesis, aspartate => homoserine => methionine (module M00017, partly present)
1) L-Aspartate => 4-Phospho-L-aspartate. ATP + L-Aspartate <=> ADP + 4-Phospho-L-aspartate (R00480, EC 2.7.2.4). Catalysed by aspartate kinase: lysC (RI845_10400); bifunctional aspartokinase / homoserine dehydrogenase 1: thrA (RI845_15210); bifunctional aspartokinase / homoserine dehydrogenase 2: metL (RI845_01220).
2) 4-Phospho-L-aspartate => L-Aspartate 4-semialdehyde. Reaction R02291.
3) L-Aspartate 4-semialdehyde <=> L-Homoserine. L-Homoserine + NAD+ <=> L-Aspartate 4-semialdehyde + NADH + H+ (R01773, EC 1.1.1.3). Catalysed by bifunctional aspartokinase / homoserine dehydrogenase 1: thrA; bifunctional aspartokinase / homoserine dehydrogenase 2: metL. Alternatively: L-Homoserine + NADP+ <=> L-Aspartate 4-semialdehyde + NADPH + H+ (R01775, EC 1.1.1.3). Catalysed by bifunctional aspartokinase / homoserine dehydrogenase 1: thrA; bifunctional aspartokinase / homoserine dehydrogenase 2: metL.
4) L-Homoserine <=> O-Succinyl-L-homoserine. Succinyl-CoA + L-Homoserine <=> CoA + O-Succinyl-L-homoserine (R01777, EC 2.3.1.46). Catalysed by homoserine O-succinyltransferase/O-acetyltransferase: metA (RI845_04630).
5) O-Succinyl-L-homoserine => L-Cystathionine. O-Succinyl-L-homoserine + L-Cysteine <=> L-Cystathionine + Succinate (R03260, EC 2.5.1.48). Catalysed by cystathionine gamma-synthase: metB (RI845_01215).
6) From the product of step 3: L-Homoserine => O-Phospho-L-homoserine. ATP + L-Homoserine <=> ADP + O-Phospho-L-homoserine (R01771, EC 2.7.1.39). Catalysed by homoserine kinase: thrB (RI845_15205).
7) O-Phospho-L-homoserine => L-Cystathionine. Reaction R13363.
8) L-Cystathionine => L-Homocysteine. L-Cystathionine + H2O <=> L-Homocysteine + Ammonia + Pyruvate (R01286, EC 4.4.1.13). Catalysed by cysteine-S-conjugate beta-lyase: RI845_08850.
9) L-Homocysteine => L-Methionine. 5-Methyltetrahydrofolate + L-Homocysteine <=> Tetrahydrofolate + L-Methionine (R00946, EC 2.1.1.13). Catalysed by 5-methyltetrahydrofolate--homocysteine methyltransferase: metH (RI845_04635).

## Methionine degradation (module M00035, partly present)
1) L-Methionine => S-Adenosyl-L-methionine. Orthophosphate + Diphosphate + S-Adenosyl-L-methionine <=> ATP + L-Methionine + H2O (R00177, EC 2.5.1.6). Catalysed by S-adenosylmethionine synthetase: metK (RI845_14640).
2) S-Adenosyl-L-methionine => S-Adenosyl-L-homocysteine. S-Adenosyl-L-methionine + DNA cytosine <=> S-Adenosyl-L-homocysteine + 5-Methylcytosine in DNA (R04858, EC 2.1.1.37). Catalysed by DNA (cytosine-5)-methyltransferase 1: dcm (RI845_13485).
3) S-Adenosyl-L-homocysteine => L-Homocysteine. Reaction R00192.
4) L-Serine + L-Homocysteine => L-Cystathionine. Reaction R01290.

## Further reactions
- 5'-Methylthioadenosine => 5-Methylthio-D-ribose. 5'-Methylthioadenosine + H2O <=> Adenine + 5-Methylthio-D-ribose (R01401, EC 3.2.2.9). Catalysed by adenosylhomocysteine nucleosidase: mtnN (RI845_03770).
- 5'-Methylthioadenosine => S-Methyl-5-thio-D-ribose 1-phosphate. 5'-Methylthioadenosine + Orthophosphate <=> Adenine + S-Methyl-5-thio-D-ribose 1-phosphate (R01402, EC 2.4.2.28). Catalysed by purine-nucleoside/S-methyl-5'-thioadenosine phosphorylase / adenosine deaminase: pgeF (RI845_13970).
- S-Adenosyl-L-homocysteine => S-Ribosyl-L-homocysteine. S-Adenosyl-L-homocysteine + H2O <=> S-Ribosyl-L-homocysteine + Adenine (R00194, EC 3.2.2.9). Catalysed by adenosylhomocysteine nucleosidase: mtnN.
- L-Methionine => Methanethiol. L-Methionine + H2O <=> Methanethiol + Ammonia + 2-Oxobutanoate (R00654, EC 4.4.1.11). Catalysed by methionine-gamma-lyase: megL (RI845_04985).
- L-Homocysteine => L-Methionine. S-Methyl-L-methionine + L-Homocysteine <=> 2 L-Methionine (R11063, EC 2.1.1.10). Catalysed by homocysteine S-methyltransferase: mmuM (RI845_14420).
- L-Homoserine => O-Acetyl-L-homoserine. Acetyl-CoA + L-Homoserine <=> CoA + O-Acetyl-L-homoserine (R01776, EC 2.3.1.31). Catalysed by homoserine O-succinyltransferase/O-acetyltransferase: metA.
- O-Acetyl-L-homoserine => L-Homocysteine. O-Acetyl-L-homoserine + Thiosulfate + Thioredoxin + H+ <=> L-Homocysteine + Sulfite + Thioredoxin disulfide + Acetate (R02026). Catalysed by cystathionine gamma-synthase: metB.
- O-Acetyl-L-homoserine => L-Cystathionine. O-Acetyl-L-homoserine + L-Cysteine <=> L-Cystathionine + Acetate (R03217, EC 2.5.1.48). Catalysed by cystathionine gamma-synthase: metB.
- O-Succinyl-L-homoserine => 2-Oxobutanoate. O-Succinyl-L-homoserine + H2O <=> 2-Oxobutanoate + Succinate + Ammonia (R00999, EC 2.5.1.48). Catalysed by cystathionine gamma-synthase: metB.
- 2-Oxobutanoate <=> (S)-2-Aminobutanoate. (S)-2-Aminobutanoate + 2-Oxoglutarate <=> 2-Oxobutanoate + L-Glutamate (R10991, EC 2.6.1.42). Catalysed by branched-chain amino acid aminotransferase: RI845_17585.
- (S)-2-Aminobutanoate => gamma-L-Glutamyl-L-2-aminobutyrate. ATP + L-Glutamate + (S)-2-Aminobutanoate <=> ADP + Orthophosphate + gamma-L-Glutamyl-L-2-aminobutyrate (R10993, EC 6.3.2.2). Catalysed by glutamate---cysteine ligase: gshA (RI845_13700).
- O-Succinyl-L-homoserine => L-Homocysteine. O-Succinyl-L-homoserine + Hydrogen sulfide <=> L-Homocysteine + Succinate (R01288, EC 2.5.1.48). Catalysed by cystathionine gamma-synthase: metB.
- L-Cysteine <=> Pyruvate. L-Cysteine + H2O <=> Hydrogen sulfide + Pyruvate + Ammonia (R00782, EC 4.4.1.13). Catalysed by cysteine-S-conjugate beta-lyase: RI845_08850.
- L-Cystine => Thiocysteine. L-Cystine + H2O <=> Pyruvate + Ammonia + Thiocysteine (R02408, EC 4.4.1.13). Catalysed by cysteine-S-conjugate beta-lyase: RI845_08850.
- O-Phospho-L-serine <=> 3-Phosphonooxypyruvate. O-Phospho-L-serine + 2-Oxoglutarate <=> 3-Phosphonooxypyruvate + L-Glutamate (R04173, EC 2.6.1.52). Catalysed by phosphoserine aminotransferase: serC (RI845_07670).
- 3-Phosphonooxypyruvate <=> 3-Phospho-D-glycerate. 3-Phospho-D-glycerate + NAD+ <=> 3-Phosphonooxypyruvate + NADH + H+ (R01513, EC 1.1.1.95). Catalysed by D-3-phosphoglycerate dehydrogenase / 2-oxoglutarate reductase: serA (RI845_14590).
- O-Phospho-L-serine => L-Cysteine. O-Phospho-L-serine + Hydrogen sulfide <=> L-Cysteine + Orthophosphate (R07274, EC 2.5.1.47). Catalysed by cysteine synthase: RI845_01540.
- (2R)-3-Sulfolactate <=> 3-Sulfopyruvate. (2R)-3-Sulfolactate + NAD+ <=> 3-Sulfopyruvate + NADH + H+ (R07136, EC 1.1.1.37). Catalysed by malate dehydrogenase: mdh (RI845_03950).

## Modules complete in this genome
- Cysteine biosynthesis, serine => cysteine (M00021)
